# Nucleotide metabolism > purines > extracellular ATP

Organism: Oryza sativa Japonica Group
Source: MapMan bin assignment (MapMan store resource 541)

Nucleotide metabolism > purines > extracellular ATP > ATP exporter (ANT1) (1):
- LOC9270318 (probable ADP,ATP carrier protein At5g56450)

Nucleotide metabolism > purines > extracellular ATP > apyrase (APY) (2):
- LOC4345665 (probable apyrase 6)
- LOC4332967 (probable apyrase 6)

Nucleotide metabolism > purines > extracellular ATP > adenosine proton symporter (ENT3) (3):
LOC4343573 LOC4343574 LOC4343575

Nucleotide metabolism > purines > extracellular ATP > nucleoside hydrolase (NSH3) (2):
LOC_Os05g33644, LOC4338756

Nucleotide metabolism > purines > extracellular ATP > adenine uptake transporter (AZG) (3):
LOC4338446 LOC_Os05g33450 LOC4350385

Identifier: 6.1.6
Parent bin: Nucleotide metabolism > purines
Child terms with annotated genes: Nucleotide metabolism > purines > extracellular ATP > ATP exporter (ANT1) (1); Nucleotide metabolism > purines > extracellular ATP > apyrase (APY) (2); Nucleotide metabolism > purines > extracellular ATP > adenosine proton symporter (ENT3) (3); Nucleotide metabolism > purines > extracellular ATP > nucleoside hydrolase (NSH3) (2); Nucleotide metabolism > purines > extracellular ATP > adenine uptake transporter (AZG) (3)
